# RNA processing > RNA surveillance > exosome complex > EXO9 core complex > component RRP40

Organism: Brassica rapa
Source: MapMan bin assignment (PLAZA 5.0)

Genes assigned to this bin (1):
- BraA08t33790Z

Identifier: 16.4.1.1.1
Parent bin: RNA processing > RNA surveillance > exosome complex > EXO9 core complex
